Peptidoglycan biosynthesis in Thermosinus thermophiluss DSM 23256

Class: Cell wall biogenesis. Proteins placed by automatic annotation (unreviewed entries).

Member: D-alanine--D-alanine ligase (EC 6.3.2.4). Genes: ddl (SAMN05660235_00315, A0A1G7I2Y0)
  2 D-alanine + ATP = D-alanyl-D-alanine + ADP + phosphate + H(+) [RHEA:11224]
Member: UDP-N-acetylmuramate dehydrogenase (EC 1.3.1.98). Genes: murB (SAMN05660235_02066, A0A1G7MA85)
  UDP-N-acetyl-alpha-D-muramate + NADP(+) = UDP-N-acetyl-3-O-(1-carboxyvinyl)-alpha-D-glucosamine + NADPH + H(+) [RHEA:12248]
Member: glutamate racemase (EC 5.1.1.3). Genes: murI (SAMN05660235_01191, A0A1G7K542)
  L-glutamate = D-glutamate [RHEA:12813]
Member: UDP-N-acetylmuramoyl-L-alanine--D-glutamate ligase (EC 6.3.2.9). Genes: murD (SAMN05660235_00320, A0A1G7I3A1)
  UDP-N-acetyl-alpha-D-muramoyl-L-alanine + D-glutamate + ATP = UDP-N-acetyl-alpha-D-muramoyl-L-alanyl-D-glutamate + ADP + phosphate + H(+) [RHEA:16429]
Member: UDP-N-acetylglucosamine 1-carboxyvinyltransferase (EC 2.5.1.7). Genes: murA (SAMN05660235_00041, A0A1G7HGD5), murA (SAMN05660235_00316, A0A1G7I320)
  phosphoenolpyruvate + UDP-N-acetyl-alpha-D-glucosamine = UDP-N-acetyl-3-O-(1-carboxyvinyl)-alpha-D-glucosamine + phosphate [RHEA:18681]
Member: UDP-N-acetylmuramate--L-alanine ligase (EC 6.3.2.8). Genes: murC (SAMN05660235_00317, A0A1G7I318)
  UDP-N-acetyl-alpha-D-muramate + L-alanine + ATP = UDP-N-acetyl-alpha-D-muramoyl-L-alanine + ADP + phosphate + H(+) [RHEA:23372]
Member: UDP-N-acetylmuramoyl-L-alanyl-D-glutamate--2,6-diaminopimelate ligase (EC 6.3.2.13). Genes: murE (SAMN05660235_00323, A0A1G7I3V7)
  UDP-N-acetyl-alpha-D-muramoyl-L-alanyl-D-glutamate + meso-2,6-diaminopimelate + ATP = UDP-N-acetyl-alpha-D-muramoyl-L-alanyl-gamma-D-glutamyl-meso-2,6-diaminopimelate + ADP + phosphate + H(+) [RHEA:23676]
Member: peptidoglycan glycosyltransferase (EC 2.4.99.28). Genes: rodA (SAMN05660235_00823, A0A1G7J8T9)
  [GlcNAc-(1->4)-Mur2Ac(oyl-L-Ala-gamma-D-Glu-L-Lys-D-Ala-D-Ala)](n)-di-trans,octa-cis-undecaprenyl diphosphate + beta-D-GlcNAc-(1->4)-Mur2Ac(oyl-L-Ala-gamma-D-Glu-L-Lys-D-Ala-D-Ala)-di-trans,octa-cis-undecaprenyl diphosphate = [GlcNAc-(1->4)-Mur2Ac(oyl-L-Ala-gamma-D-Glu-L-Lys-D-Ala-D-Ala)](n+1)-di-trans,octa-cis-undecaprenyl diphosphate + di-trans,octa-cis-undecaprenyl diphosphate + H(+) [RHEA:23708]
Member: UDP-N-acetylmuramoyl-tripeptide--D-alanyl-D-alanine ligase (EC 6.3.2.10). Genes: murF (SAMN05660235_00322, A0A1G7I3J7)
  D-alanyl-D-alanine + UDP-N-acetyl-alpha-D-muramoyl-L-alanyl-gamma-D-glutamyl-meso-2,6-diaminopimelate + ATP = UDP-N-acetyl-alpha-D-muramoyl-L-alanyl-gamma-D-glutamyl-meso-2,6-diaminopimeloyl-D-alanyl-D-alanine + ADP + phosphate + H(+) [RHEA:28374]
Member: phospho-N-acetylmuramoyl-pentapeptide-transferase (EC 2.7.8.13). Genes: mraY (SAMN05660235_00321, A0A1G7I3B6)
  UDP-N-acetyl-alpha-D-muramoyl-L-alanyl-gamma-D-glutamyl-meso-2,6-diaminopimeloyl-D-alanyl-D-alanine + di-trans,octa-cis-undecaprenyl phosphate = di-trans,octa-cis-undecaprenyl diphospho-N-acetyl-alpha-D-muramoyl-L-alanyl-D-glutamyl-meso-2,6-diaminopimeloyl-D-alanyl-D-alanine + UMP [RHEA:28386]
Member: undecaprenyldiphospho-muramoylpentapeptide beta-N-acetylglucosaminyltransferase (EC 2.4.1.227). Genes: murG (SAMN05660235_00318, A0A1G7I3X3)
  di-trans,octa-cis-undecaprenyl diphospho-N-acetyl-alpha-D-muramoyl-L-alanyl-D-glutamyl-meso-2,6-diaminopimeloyl-D-alanyl-D-alanine + UDP-N-acetyl-alpha-D-glucosamine = di-trans,octa-cis-undecaprenyl diphospho-[N-acetyl-alpha-D-glucosaminyl-(1->4)]-N-acetyl-alpha-D-muramoyl-L-alanyl-D-glutamyl-meso-2,6-diaminopimeloyl-D-alanyl-D-alanine + UDP + H(+) [RHEA:31227]
Other members. Genes: SAMN05660235_00063 (A0A1G7HHY3), SAMN05660235_00116 (A0A1G7HKR4), SAMN05660235_00957 (A0A1G7JK47), SAMN05660235_00977 (A0A1G7JL63), SAMN05660235_01089 (A0A1G7JWJ4), SAMN05660235_01755 (A0A1G7LGK7), SAMN05660235_02593 (A0A1G7NJB8), SAMN05660235_02931 (A0A1G7PGH2)
